Organism: Alistipes indistinctus YIT 12060
Category: Metabolite Pathway / Metabolic
Propagated by homology from SMP0002039

Description
The process of oleic acid B-oxidation starts with a 2-trans,5-cis-tetradecadienoyl-CoA that can be either be processed by an enoyl-CoA hydratase by interacting with a water molecules resulting in a 3-hydroxy-5-cis-tetradecenoyl-CoA, which can be oxidized in the fatty acid beta-oxidation. On the other hand 2-trans,5-cis-tetradecadienoyl-CoA can become a 3-trans,5-cis-tetradecadienoyl-CoA through a isomerase. This results interact with a water molecule through a acyl-CoA thioesterase resulting in a hydrogen ion, a coenzyme A and a 3,5-tetradecadienoate

Proteins
Oxidoreductase

Genes in the diagram
HMPREF9450_01531, HMPREF9450_01224

Compounds and other labels in the diagram
2-trans,5-cis-tetradecadienoyl-CoA; 3,5-tetradecadienoate; 3,5-Tetradecadienoyl-CoA; 3-hydroxy-5-cis-tetradecenoyl-CoA; Coenzyme A; Fatty acid; Hydrogen Ion; Protein; Water

Pathway: Oleic Acid Oxidation (SMP0464302)